EMBL GEMs Niabella ginsenosidivorans BS26: Riboflavin metabolism
Organism: Niabella ginsenosidivorans BS26
3 reactions and 3 genes.
The model file names no subsystems; reactions are grouped by the subsystem or pathway that their identifiers have in BiGG, VMH, KEGG or MetaCyc, so a group may be only a fragment of its pathway.

- FMN + H2O → Phosphate + Riboflavin in the cytosol. ACP1 FMN (EC 3.1.3.2), encoded by WP_067759124.1.
- GTP + 3 H2O → Formate + 2 H+ + Diphosphate + 2 5 Diamino 6 hydroxy 4 5 phosphoribosylamino pyrimidine in the cytosol. GTP cyclohydrolase II, encoded by WP_067758862.1.
- H+ + H2O + 2 5 Diamino 6 hydroxy 4 5 phosphoribosylamino pyrimidine → 5-Amino-6-(5'-phosphoribosylamino)uracil + Ammonium in the cytosol. Diaminohydroxyphosphoribosylaminopyrimidine deaminase, encoded by WP_067755182.1.